S-adenosyl-L-methionine biosynthesis in Aurantiacibacter spongiae

Class: Amino-acid biosynthesis. Proteins placed by automatic annotation (unreviewed entries).

Sub-pathway: S-adenosyl-L-methionine from L-methionine
Step 1 of 1: methionine adenosyltransferase (EC 2.5.1.6). Genes: metK (EG799_06125, A0A3N5CUV1)
  L-methionine + ATP + H2O = S-adenosyl-L-methionine + phosphate + diphosphate [RHEA:21080]
